A KEGG organism pathway
Organism: Streptomyces broussonetiae (Prokaryotes > Bacteria > Actinomycetota > Streptomyces)
Projected from a reference pathway through KEGG orthologs, so not all of it need apply to this organism.

## Reaction sequence 1 (genes listed for only part of it)
1) Palmitoyl-CoA => trans-Hexadec-2-enoyl-CoA. Palmitoyl-CoA + FAD <=> trans-Hexadec-2-enoyl-CoA + FADH2 (R01279, EC 1.3.8.7, 1.3.8.8). Catalysed by acyl-CoA dehydrogenase: GQF42_04270, GQF42_04275, GQF42_08050, GQF42_11170, GQF42_32415, GQF42_36770; long-chain-acyl-CoA dehydrogenase: GQF42_08070, GQF42_17555.
2) trans-Hexadec-2-enoyl-CoA <=> (S)-3-Hydroxyhexadecanoyl-CoA. (S)-3-Hydroxyhexadecanoyl-CoA <=> trans-Hexadec-2-enoyl-CoA + H2O (R04738, EC 4.2.1.17). Catalysed by enoyl-CoA hydratase: GQF42_29850; 3-hydroxyacyl-CoA dehydrogenase / enoyl-CoA hydratase / 3-hydroxybutyryl-CoA epimerase: GQF42_37475.
3) (S)-3-Hydroxyhexadecanoyl-CoA <=> 3-Oxopalmitoyl-CoA. (S)-3-Hydroxyhexadecanoyl-CoA + NAD+ <=> 3-Oxopalmitoyl-CoA + NADH + H+ (R04737, EC 1.1.1.35). Catalysed by 3-hydroxyacyl-CoA dehydrogenase / enoyl-CoA hydratase / 3-hydroxybutyryl-CoA epimerase: GQF42_37475.
4) 3-Oxopalmitoyl-CoA <=> Tetradecanoyl-CoA + Acetyl-CoA. Tetradecanoyl-CoA + Acetyl-CoA <=> CoA + 3-Oxopalmitoyl-CoA (R03991, EC 2.3.1.16). Catalysed by acetyl-CoA acyltransferase: GQF42_09160, GQF42_13060, GQF42_14545, GQF42_14685, GQF42_32610.
5) Tetradecanoyl-CoA => trans-Tetradec-2-enoyl-CoA. Tetradecanoyl-CoA + FAD <=> trans-Tetradec-2-enoyl-CoA + FADH2 (R03990, EC 1.3.8.7, 1.3.8.8). Catalysed by acyl-CoA dehydrogenase: GQF42_04270, GQF42_04275, GQF42_08050, GQF42_11170, GQF42_32415, GQF42_36770; long-chain-acyl-CoA dehydrogenase: GQF42_08070, GQF42_17555.
6) trans-Tetradec-2-enoyl-CoA <=> (S)-3-Hydroxytetradecanoyl-CoA. (S)-3-Hydroxytetradecanoyl-CoA <=> trans-Tetradec-2-enoyl-CoA + H2O (R04740, EC 4.2.1.17). Catalysed by enoyl-CoA hydratase: GQF42_29850; 3-hydroxyacyl-CoA dehydrogenase / enoyl-CoA hydratase / 3-hydroxybutyryl-CoA epimerase: GQF42_37475.
7) (S)-3-Hydroxytetradecanoyl-CoA <=> 3-Oxotetradecanoyl-CoA. (S)-3-Hydroxytetradecanoyl-CoA + NAD+ <=> 3-Oxotetradecanoyl-CoA + NADH (R04739, EC 1.1.1.35). Catalysed by 3-hydroxyacyl-CoA dehydrogenase / enoyl-CoA hydratase / 3-hydroxybutyryl-CoA epimerase: GQF42_37475.
8) 3-Oxotetradecanoyl-CoA <=> Lauroyl-CoA + Acetyl-CoA. Lauroyl-CoA + Acetyl-CoA <=> CoA + 3-Oxotetradecanoyl-CoA (R03858, EC 2.3.1.16). Catalysed by acetyl-CoA acyltransferase: GQF42_09160, GQF42_13060, GQF42_14545, GQF42_14685, GQF42_32610.
9) Lauroyl-CoA => 2-trans-Dodecenoyl-CoA. Lauroyl-CoA + FAD <=> 2-trans-Dodecenoyl-CoA + FADH2 (R03857, EC 1.3.8.7, 1.3.8.8). Catalysed by acyl-CoA dehydrogenase: GQF42_04270, GQF42_04275, GQF42_08050, GQF42_11170, GQF42_32415, GQF42_36770; long-chain-acyl-CoA dehydrogenase: GQF42_08070, GQF42_17555.
10) 2-trans-Dodecenoyl-CoA <=> (S)-3-Hydroxydodecanoyl-CoA. (S)-3-Hydroxydodecanoyl-CoA <=> 2-trans-Dodecenoyl-CoA + H2O (R04170, EC 4.2.1.17). Catalysed by enoyl-CoA hydratase: GQF42_29850; 3-hydroxyacyl-CoA dehydrogenase / enoyl-CoA hydratase / 3-hydroxybutyryl-CoA epimerase: GQF42_37475.
11) (S)-3-Hydroxydodecanoyl-CoA <=> 3-Oxododecanoyl-CoA. (S)-3-Hydroxydodecanoyl-CoA + NAD+ <=> 3-Oxododecanoyl-CoA + NADH + H+ (R04741, EC 1.1.1.35). Catalysed by 3-hydroxyacyl-CoA dehydrogenase / enoyl-CoA hydratase / 3-hydroxybutyryl-CoA epimerase: GQF42_37475.
12) 3-Oxododecanoyl-CoA <=> Decanoyl-CoA + Acetyl-CoA. Decanoyl-CoA + Acetyl-CoA <=> CoA + 3-Oxododecanoyl-CoA (R04742, EC 2.3.1.16). Catalysed by acetyl-CoA acyltransferase: GQF42_09160, GQF42_13060, GQF42_14545, GQF42_14685, GQF42_32610.
13) Decanoyl-CoA => trans-Dec-2-enoyl-CoA. Decanoyl-CoA + FAD <=> trans-Dec-2-enoyl-CoA + FADH2 (R04754, EC 1.3.8.7, 1.3.8.8). Catalysed by acyl-CoA dehydrogenase: GQF42_04270, GQF42_04275, GQF42_08050, GQF42_11170, GQF42_32415, GQF42_36770; long-chain-acyl-CoA dehydrogenase: GQF42_08070, GQF42_17555.
14) trans-Dec-2-enoyl-CoA <=> (S)-Hydroxydecanoyl-CoA. (S)-Hydroxydecanoyl-CoA <=> trans-Dec-2-enoyl-CoA + H2O (R04744, EC 4.2.1.17). Catalysed by enoyl-CoA hydratase: GQF42_29850; 3-hydroxyacyl-CoA dehydrogenase / enoyl-CoA hydratase / 3-hydroxybutyryl-CoA epimerase: GQF42_37475.
15) (S)-Hydroxydecanoyl-CoA <=> 3-Oxodecanoyl-CoA. Reaction R04743. No gene is listed for this step.
16) 3-Oxodecanoyl-CoA <=> Octanoyl-CoA + Acetyl-CoA. Octanoyl-CoA + Acetyl-CoA <=> CoA + 3-Oxodecanoyl-CoA (R03778, EC 2.3.1.16). Catalysed by acetyl-CoA acyltransferase: GQF42_09160, GQF42_13060, GQF42_14545, GQF42_14685, GQF42_32610.
17) Octanoyl-CoA => trans-Oct-2-enoyl-CoA. Octanoyl-CoA + FAD <=> trans-Oct-2-enoyl-CoA + FADH2 (R03777, EC 1.3.8.7, 1.3.8.8). Catalysed by acyl-CoA dehydrogenase: GQF42_04270, GQF42_04275, GQF42_08050, GQF42_11170, GQF42_32415, GQF42_36770; long-chain-acyl-CoA dehydrogenase: GQF42_08070, GQF42_17555.
18) trans-Oct-2-enoyl-CoA <=> (S)-3-Hydroxyoctanoyl-CoA. (S)-3-Hydroxyoctanoyl-CoA <=> trans-Oct-2-enoyl-CoA + H2O (R04746, EC 4.2.1.17). Catalysed by enoyl-CoA hydratase: GQF42_29850; 3-hydroxyacyl-CoA dehydrogenase / enoyl-CoA hydratase / 3-hydroxybutyryl-CoA epimerase: GQF42_37475.
19) (S)-3-Hydroxyoctanoyl-CoA <=> 3-Oxooctanoyl-CoA. (S)-3-Hydroxyoctanoyl-CoA + NAD+ <=> 3-Oxooctanoyl-CoA + NADH + H+ (R04745, EC 1.1.1.35). Catalysed by 3-hydroxyacyl-CoA dehydrogenase / enoyl-CoA hydratase / 3-hydroxybutyryl-CoA epimerase: GQF42_37475.
20) 3-Oxooctanoyl-CoA <=> Hexanoyl-CoA + Acetyl-CoA. Hexanoyl-CoA + Acetyl-CoA <=> CoA + 3-Oxooctanoyl-CoA (R04747, EC 2.3.1.16). Catalysed by acetyl-CoA acyltransferase: GQF42_09160, GQF42_13060, GQF42_14545, GQF42_14685, GQF42_32610.
21) Hexanoyl-CoA => trans-Hex-2-enoyl-CoA. Hexanoyl-CoA + FAD <=> trans-Hex-2-enoyl-CoA + FADH2 (R04751, EC 1.3.8.7, 1.3.8.8). Catalysed by acyl-CoA dehydrogenase: GQF42_04270, GQF42_04275, GQF42_08050, GQF42_11170, GQF42_32415, GQF42_36770; long-chain-acyl-CoA dehydrogenase: GQF42_08070, GQF42_17555.
22) trans-Hex-2-enoyl-CoA <=> (S)-Hydroxyhexanoyl-CoA. (S)-Hydroxyhexanoyl-CoA <=> trans-Hex-2-enoyl-CoA + H2O (R04749, EC 4.2.1.17). Catalysed by enoyl-CoA hydratase: GQF42_29850; 3-hydroxyacyl-CoA dehydrogenase / enoyl-CoA hydratase / 3-hydroxybutyryl-CoA epimerase: GQF42_37475.
23) (S)-Hydroxyhexanoyl-CoA <=> 3-Oxohexanoyl-CoA. (S)-Hydroxyhexanoyl-CoA + NAD+ <=> 3-Oxohexanoyl-CoA + NADH + H+ (R04748, EC 1.1.1.35). Catalysed by 3-hydroxyacyl-CoA dehydrogenase / enoyl-CoA hydratase / 3-hydroxybutyryl-CoA epimerase: GQF42_37475.
24) 3-Oxohexanoyl-CoA <=> Butanoyl-CoA + Acetyl-CoA. Acetyl-CoA + Butanoyl-CoA <=> CoA + 3-Oxohexanoyl-CoA (R01177, EC 2.3.1.16, 2.3.1.9). Catalysed by acetyl-CoA C-acetyltransferase: GQF42_06195, GQF42_08025, GQF42_13060, GQF42_14685, GQF42_19120, GQF42_29550, GQF42_37470; acetyl-CoA acyltransferase: GQF42_09160, GQF42_13060, GQF42_14545, GQF42_14685, GQF42_32610.
25) Butanoyl-CoA => Crotonoyl-CoA. Butanoyl-CoA + FAD <=> FADH2 + Crotonoyl-CoA (R01175, EC 1.3.8.7). Catalysed by acyl-CoA dehydrogenase: GQF42_04270, GQF42_04275, GQF42_08050, GQF42_11170, GQF42_32415, GQF42_36770.
26) Crotonoyl-CoA <=> (S)-3-Hydroxybutanoyl-CoA. (S)-3-Hydroxybutanoyl-CoA <=> Crotonoyl-CoA + H2O (R03026, EC 4.2.1.17). Catalysed by enoyl-CoA hydratase: GQF42_29850; 3-hydroxyacyl-CoA dehydrogenase / enoyl-CoA hydratase / 3-hydroxybutyryl-CoA epimerase: GQF42_37475.
27) (S)-3-Hydroxybutanoyl-CoA <=> Acetoacetyl-CoA. (S)-3-Hydroxybutanoyl-CoA + NAD+ <=> Acetoacetyl-CoA + NADH + H+ (R01975, EC 1.1.1.35). Catalysed by 3-hydroxyacyl-CoA dehydrogenase / enoyl-CoA hydratase / 3-hydroxybutyryl-CoA epimerase: GQF42_37475.
28) Acetoacetyl-CoA <=> Acetyl-CoA. 2 Acetyl-CoA <=> CoA + Acetoacetyl-CoA (R00238, EC 2.3.1.16, 2.3.1.9). Catalysed by acetyl-CoA C-acetyltransferase: GQF42_06195, GQF42_08025, GQF42_13060, GQF42_14685, GQF42_19120, GQF42_29550, GQF42_37470; acetyl-CoA acyltransferase: GQF42_09160, GQF42_13060, GQF42_14545, GQF42_14685, GQF42_32610.

## Further reactions
- Hexadecanoic acid <=> Palmitoyl-CoA. ATP + Hexadecanoic acid + CoA <=> AMP + Palmitoyl-CoA + Diphosphate (R01280, EC 6.2.1.3). Catalysed by long-chain-fatty-acid---CoA ligase: GQF42_04980, GQF42_06245, GQF42_11180, GQF42_13650, GQF42_15910, GQF42_25445, GQF42_33760, GQF42_34815, GQF42_37830.
- (S)-3-Hydroxybutanoyl-CoA <=> (R)-3-Hydroxybutanoyl-CoA (R03276, EC 5.1.2.3). Catalysed by 3-hydroxyacyl-CoA dehydrogenase / enoyl-CoA hydratase / 3-hydroxybutyryl-CoA epimerase: GQF42_37475.
- Glutaryl-CoA => Crotonoyl-CoA. Glutaryl-CoA + FAD <=> FADH2 + Crotonoyl-CoA + CO2 (R02487, EC 1.3.8.6). Catalysed by glutaryl-CoA dehydrogenase: GQF42_11515.
- Primary alcohol <=> Aldehyde. Primary alcohol + NAD+ <=> Aldehyde + NADH + H+ (R00623, EC 1.1.1.1). Catalysed by alcohol dehydrogenase: GQF42_32205; S-(hydroxymethyl)glutathione dehydrogenase / alcohol dehydrogenase: GQF42_11260, GQF42_14510; alcohol dehydrogenase, propanol-preferring: GQF42_33955, GQF42_36045, GQF42_36955, GQF42_40340, GQF42_41360.
- Aldehyde <=> Fatty acid. Aldehyde + NAD+ + H2O <=> Fatty acid + NADH + H+ (R00631, EC 1.2.1.3). Catalysed by aldehyde dehydrogenase (NAD+): GQF42_06015, GQF42_11265, GQF42_14605, GQF42_24630, GQF42_27110.
- Fatty acid => alpha-Hydroxy fatty acid. [Reduced NADPH---hemoprotein reductase] + Fatty acid + Oxygen <=> alpha-Hydroxy fatty acid + [Oxidized NADPH---hemoprotein reductase] + H2O (R04121, EC 1.14.14.1). Catalysed by cytochrome P450 / NADPH-cytochrome P450 reductase: GQF42_33910, GQF42_35155, GQF42_39140.
- Oxidized rubredoxin => Reduced rubredoxin. 2 Reduced rubredoxin + NAD+ + H+ <=> 2 Oxidized rubredoxin + NADH (R02000, EC 1.18.1.3). Catalysed by 3-phenylpropionate/trans-cinnamate dioxygenase ferredoxin reductase component: GQF42_13520, GQF42_15320.

## Compounds on the reference map, across all species
CoA; Acetyl-CoA; Aldehyde; Butanoyl-CoA; Palmitoyl-CoA; Fatty acid; Primary alcohol; Acyl-carrier protein; Hexadecanoic acid; Acetoacetyl-CoA; Reduced rubredoxin; Oxidized rubredoxin; Glutarate; Hexadecanal; Glutaryl-CoA; Long-chain fatty acid; 1-Hexadecanol; Crotonoyl-CoA; (S)-3-Hydroxybutanoyl-CoA; Alkane; Lauroyl-CoA; Octanoyl-CoA; Tetradecanoyl-CoA; L-Palmitoylcarnitine; 2-trans-Dodecenoyl-CoA; omega-Hydroxy fatty acid; (R)-3-Hydroxybutanoyl-CoA; alpha-Hydroxy fatty acid; (S)-3-Hydroxyhexadecanoyl-CoA; 3-Oxopalmitoyl-CoA; (S)-3-Hydroxytetradecanoyl-CoA; 3-Oxotetradecanoyl-CoA; (S)-3-Hydroxydodecanoyl-CoA; 3-Oxododecanoyl-CoA; (S)-Hydroxydecanoyl-CoA; 3-Oxodecanoyl-CoA; (S)-3-Hydroxyoctanoyl-CoA; 3-Oxooctanoyl-CoA; (S)-Hydroxyhexanoyl-CoA; 3-Oxohexanoyl-CoA; Hexanoyl-CoA; trans-Hex-2-enoyl-CoA; trans-Hexadec-2-enoyl-CoA; trans-Tetradec-2-enoyl-CoA; Decanoyl-CoA; trans-Dec-2-enoyl-CoA; trans-Oct-2-enoyl-CoA; trans,cis-Lauro-2,6-dienoyl-CoA; cis,cis-3,6-Dodecadienoyl-CoA; Long-chain acyl-[acyl-carrier protein]

This pathway is Fatty acid degradation - Streptomyces broussonetiae.
KEGG pathway sbro00071
Class: Metabolism > Lipid metabolism

## Modules complete in this genome
- beta-Oxidation, acyl-CoA synthesis (M00086)
- beta-Oxidation (M00087)

## Related pathways
- Citrate cycle (TCA cycle); Fatty acid biosynthesis; Glycerolipid metabolism; Glyoxylate and dicarboxylate metabolism; Butanoate metabolism
